MapMan bin: Protein biosynthesis > translation initiation > Pre-Initiation Complex (PIC) module > eIF2 Met-tRNA binding factor activity > eIF2-alpha kinase regulator (GCN20)
Species: Aquilegia oxysepala
Database: MapMan bin assignment (PLAZA 5.0)
Identifier: 17.4.1.2.7
Parent bin: Protein biosynthesis > translation initiation > Pre-Initiation Complex (PIC) module > eIF2 Met-tRNA binding factor activity

Genes assigned to this bin (1):
- Aqoxy7G00050
